Pathway: Oxidative phosphorylation - Oculina patagonica
KEGG pathway opg00190
Organism: Oculina patagonica
Derived from the reference map by orthology, which does not show that the pathway is active here.
Only part of this genome's gene assignments is listed here.
Class: Metabolism > Energy metabolism

Reactions:
  Ubiquinone + NADH + H+ => Ubiquinol + NAD+. Ubiquinone + NADH + H+ + 4 H+ <=> Ubiquinol + NAD+ + 4 H+ (R11945, EC 7.1.1.2). Catalysed by NADH dehydrogenase (ubiquinone) flavoprotein 1: LOC144664708 (144664708).

Other genes on the map:
  LOC144662276 (144662276): ubiquinol-cytochrome c reductase subunit 6 [K00416]
  LOC144647180 (144647180): ubiquinol-cytochrome c reductase subunit 9 [K00419]
  LOC144644257 (144644257): F-type H+-transporting ATPase subunit b [K02127]
  LOC144657696 (144657696): F-type H+-transporting ATPase subunit alpha [K02132]
  LOC144660972 (144660972): F-type H+-transporting ATPase subunit beta [K02133; EC 7.1.2.2]
  LOC144637668 (144637668): F-type H+-transporting ATPase subunit delta [K02134]
  LOC144629136 (144629136): F-type H+-transporting ATPase subunit gamma [K02136]
  LOC144632627 (144632627): F-type H+-transporting ATPase subunit d [K02138]
  LOC144664710 (144664710): V-type H+-transporting ATPase subunit H [K02144]
  LOC144643586 (144643586): V-type H+-transporting ATPase subunit B [K02147]
  LOC144644137 (144644137): V-type H+-transporting ATPase subunit E [K02150]
  LOC144643359 (144643359): V-type H+-transporting ATPase subunit e [K02153]
  LOC144661377 (144661377): V-type H+-transporting ATPase subunit a [K02154]
  LOC144638292 (144638292): V-type H+-transporting ATPase 21kDa proteolipid subunit [K03661]
  LOC144660536 (144660536): NADH dehydrogenase (ubiquinone) 1 alpha subcomplex subunit 8 [K03952]
  LOC144643737 (144643737): NADH dehydrogenase (ubiquinone) 1 beta subcomplex subunit 8 [K03964]
  LOC144635565 (144635565): cytochrome c [K08738]
  LOC144641793 (144641793): NADH dehydrogenase (ubiquinone) 1 alpha subcomplex subunit 13 [K11353]

Modules complete in this genome:
  V-type ATPase, eukaryotes (M00160)
